# Rragc
Organism: Rattus norvegicus (translated from human by orthology)
Identifier: Q0D2L6

Regulation collected from pathway and interaction resources:
1. Mtor acts on Rragc [InnateDB, Lit-BM-17, PhosphoSite; PMID 18497260, 21981924, 24337580, 25446900, 30552228]
2. Flcn (Folliculin) activates Rragc [HINT, SIGNOR; PMID 31672913, 31704029, 36103527, 24095279]
3. Signalling regulators without a cited paper, each activates Rragc: Prp4k [Wang]
4. Foxp3 regulates transcription of Rragc [HTRIdb; PMID 20554955]
5. Trim28 (Transcription intermediary factor 1-beta) regulates transcription of Rragc [PAZAR; PMID 17542650]
6. Phosphorylation at Ser21 by Mtor [PhosphoSite]
7. Binding partners, no direction known: Lamtor1 [HINT, IntAct; PMID 22424946, 22980980, 25561175, 25567906, 28935770, 31601708, 31672913, 31704029, 32868926, 33961781, 35338845, 36103527, 36697823, 37398436, 20381137]; Nol8 [HPRD, SPIKE; PMID 14660641, 16713569]; RragB [HINT, HPRD, IntAct, SPIKE, Wang; PMID 11073942, 20381137, 22424946, 24337580, 25561175, 25567906, 33961781, 17145710]; Rraga [HINT, HPRD, IntAct, Lit-BM-17, SPIKE, Wang; PMID 11073942, 20381137, 21816923, 22424946, 24337580, 25561175, 25567906, 28935770, 29590090, 31601708, 31601764, 31672913, 31704029, 32868926, 33961781, 35338845, 36103527, 36697823, 37398436, 16189514, 21981924, 23184942, 25936802, 26186194, 16713569]; Rragc [HINT, HPRD; PMID 11073942, 14660641, 37398436]; Slc38a9 [HINT, IntAct; PMID 25561175, 25567906, 32868926, 36103527]